Organism: Gossypium hirsutum
Source: MapMan bin assignment (PLAZA 5.0)

Adenylate kinase (22):
Gohir.A01G155600, Gohir.A05G275600, Gohir.A05G339900, Gohir.A06G048800, Gohir.A07G052000, Gohir.A07G052300, Gohir.A07G226800, Gohir.A09G246400, Gohir.A10G179100, Gohir.A10G208080, Gohir.A12G188400, Gohir.D01G154500, Gohir.D04G078400, Gohir.D05G277700, Gohir.D06G048500, Gohir.D07G056500, Gohir.D07G056800, Gohir.D07G234000, Gohir.D09G247000, Gohir.D10G185600, Gohir.D10G216300, Gohir.D12G191066

Guanylate kinase (10):
Gohir.A02G111500, Gohir.A09G123600, Gohir.A09G200400, Gohir.A10G115500, Gohir.A11G311900, Gohir.D03G067400, Gohir.D09G120500, Gohir.D09G194600, Gohir.D10G151100, Gohir.D11G328500

MapMan bin: Nucleotide metabolism > purines > phosphotransfers
Identifier: 6.1.4
Parent bin: Nucleotide metabolism > purines
Child terms with annotated genes: Nucleotide metabolism > purines > phosphotransfers > adenylate kinase (22); Nucleotide metabolism > purines > phosphotransfers > guanylate kinase (10)
